A KEGG organism pathway
Organism: Pikeienuella piscinae (Prokaryotes > Bacteria > Alphaproteobacteria > Pikeienuella)
The steps and any description are KEGG's general ones. This genome's genes are matched to them by orthology.

[Reaction sequence 1]
(1) Uracil <=> 5,6-Dihydrouracil. 5,6-Dihydrouracil + NAD+ <=> Uracil + NADH + H+ (R00977, EC 1.3.1.1). Catalysed by dihydropyrimidine dehydrogenase (NAD+) subunit PreT: G5B40_19410; dihydropyrimidine dehydrogenase (NAD+) subunit PreA: preA (G5B40_19400).
(2) 5,6-Dihydrouracil <=> 3-Ureidopropionate. 5,6-Dihydrouracil + H2O <=> 3-Ureidopropionate (R02269, EC 3.5.2.2). Catalysed by dihydropyrimidinase: hydA (G5B40_02300), hydA (G5B40_15625), hydA (G5B40_15715), hydA (G5B40_19360).
(3) 3-Ureidopropionate => beta-Alanine. 3-Ureidopropionate + H2O <=> beta-Alanine + CO2 + Ammonia (R00905, EC 3.5.1.6). Catalysed by beta-ureidopropionase / N-carbamoyl-L-amino-acid hydrolase: G5B40_19365, G5B40_19985.
(4) New starting compound: Thymine <=> (R)-5,6-Dihydrothymine. (R)-5,6-Dihydrothymine + NAD+ <=> Thymine + NADH + H+ (R11026, EC 1.3.1.1). Catalysed by dihydropyrimidine dehydrogenase (NAD+) subunit PreT: G5B40_19410; dihydropyrimidine dehydrogenase (NAD+) subunit PreA: preA.
(5) (R)-5,6-Dihydrothymine <=> (R)-3-Ureidoisobutyrate. (R)-5,6-Dihydrothymine + H2O <=> (R)-3-Ureidoisobutyrate (R03055, EC 3.5.2.2). Catalysed by dihydropyrimidinase: hydA.
(6) (R)-3-Ureidoisobutyrate => (R)-3-Amino-2-methylpropanoate. (R)-3-Ureidoisobutyrate + H2O <=> (R)-3-Amino-2-methylpropanoate + CO2 + Ammonia (R04666, EC 3.5.1.6). Catalysed by beta-ureidopropionase / N-carbamoyl-L-amino-acid hydrolase: G5B40_19365, G5B40_19985.

[Reaction sequence 2]
(1) UMP <=> UDP. ATP + UMP <=> ADP + UDP (R00158, EC 2.7.4.22). Catalysed by uridylate kinase: G5B40_11840.
(2) UDP <=> UTP. ATP + UDP <=> ADP + UTP (R00156, EC 2.7.4.6). Catalysed by nucleoside-diphosphate kinase: ndk (G5B40_07840).
(3) UTP => CTP. ATP + UTP + Ammonia <=> ADP + Orthophosphate + CTP (R00571, EC 6.3.4.2). Catalysed by CTP synthase: G5B40_16865. Alternatively: ATP + UTP + L-Glutamine + H2O <=> ADP + Orthophosphate + CTP + L-Glutamate (R00573, EC 6.3.4.2). Catalysed by CTP synthase: G5B40_16865.
(4) CTP <=> CDP. ATP + CDP <=> ADP + CTP (R00570, EC 2.7.4.6). Catalysed by nucleoside-diphosphate kinase: ndk.

[Reaction sequence 3]
(1) L-Glutamine => Carbamoyl phosphate. 2 ATP + L-Glutamine + HCO3- + H2O <=> 2 ADP + Orthophosphate + L-Glutamate + Carbamoyl phosphate (R00575, EC 6.3.5.5). Catalysed by carbamoyl-phosphate synthase large subunit: carB (G5B40_17250); carbamoyl-phosphate synthase small subunit: carA (G5B40_13615).
(2) Carbamoyl phosphate => N-Carbamoyl-L-aspartate. Carbamoyl phosphate + L-Aspartate <=> Orthophosphate + N-Carbamoyl-L-aspartate (R01397, EC 2.1.3.2). Catalysed by aspartate carbamoyltransferase catalytic subunit: G5B40_02155.
(3) N-Carbamoyl-L-aspartate <=> (S)-Dihydroorotate. (S)-Dihydroorotate + H2O <=> N-Carbamoyl-L-aspartate (R01993, EC 3.5.2.3). Catalysed by dihydroorotase: G5B40_02160, pyrC (G5B40_07320), G5B40_08600.
(4) (S)-Dihydroorotate <=> Orotate. (S)-Dihydroorotate + Quinone <=> Orotate + Hydroquinone (R01868, EC 1.3.5.2). Catalysed by dihydroorotate dehydrogenase: G5B40_13020.
(5) Orotate + 5-Phospho-alpha-D-ribose 1-diphosphate <=> Orotidine 5'-phosphate. Orotidine 5'-phosphate + Diphosphate <=> Orotate + 5-Phospho-alpha-D-ribose 1-diphosphate (R01870, EC 2.4.2.10). Catalysed by orotate phosphoribosyltransferase: G5B40_07325.
(6) Orotidine 5'-phosphate => UMP. Orotidine 5'-phosphate <=> UMP + CO2 (R00965, EC 4.1.1.23). Catalysed by orotidine-5'-phosphate decarboxylase: pyrF (G5B40_20155).

[Reaction sequence 4]
(1) UDP => dUDP. dUDP + Thioredoxin disulfide + H2O <=> Thioredoxin + UDP (R02018, EC 1.17.4.1). Catalysed by ribonucleoside-diphosphate reductase alpha chain: G5B40_05200, G5B40_10940.
(2) dUDP <=> dUTP. ATP + dUDP <=> ADP + dUTP (R02331, EC 2.7.4.6). Catalysed by nucleoside-diphosphate kinase: ndk.
(3) dUTP => dUMP. dUTP + H2O <=> dUMP + Diphosphate (R02100, EC 3.6.1.23). Catalysed by dUTP diphosphatase: dut (G5B40_13705).
(4) dUMP => dTMP. 5,10-Methylenetetrahydrofolate + dUMP + NADPH + H+ <=> Tetrahydrofolate + dTMP + NADP+ (R06613, EC 2.1.1.148). Catalysed by thymidylate synthase (FAD): G5B40_14095.
(5) dTMP => dTDP. ATP + dTMP <=> ADP + dTDP (R02094, EC 2.7.4.9). Catalysed by dTMP kinase: tmk (G5B40_01150).
(6) dTDP <=> dTTP. ATP + dTDP <=> ADP + dTTP (R02093, EC 2.7.4.6). Catalysed by nucleoside-diphosphate kinase: ndk.

[Reaction sequence 5]
(1) ADP => dADP. dADP + Thioredoxin disulfide + H2O <=> Thioredoxin + ADP (R02017, EC 1.17.4.1). Catalysed by ribonucleoside-diphosphate reductase alpha chain: G5B40_05200, G5B40_10940.
(2) dADP => dATP. ATP + dADP <=> ADP + dATP (R01137, EC 2.7.4.6). Catalysed by nucleoside-diphosphate kinase: ndk.
(3) New starting compound: GDP => dGDP. dGDP + Thioredoxin disulfide + H2O <=> GDP + Thioredoxin (R02019, EC 1.17.4.1). Catalysed by ribonucleoside-diphosphate reductase alpha chain: G5B40_05200, G5B40_10940.
(4) dGDP => dGTP. ATP + dGDP <=> ADP + dGTP (R01857, EC 2.7.4.6). Catalysed by nucleoside-diphosphate kinase: ndk.
(5) New starting compound: CDP => dCDP. dCDP + Thioredoxin disulfide + H2O <=> Thioredoxin + CDP (R02024, EC 1.17.4.1). Catalysed by ribonucleoside-diphosphate reductase alpha chain: G5B40_05200, G5B40_10940.
(6) dCDP <=> dCTP. ATP + dCDP <=> ADP + dCTP (R02326, EC 2.7.4.6). Catalysed by nucleoside-diphosphate kinase: ndk.
(7) New starting compound: UDP => dUDP. Reaction R02018 (G5B40_05200, G5B40_10940), as in step 1 of reaction sequence 4.
(8) dUDP <=> dUTP. Reaction R02331 (ndk), as in step 2 of reaction sequence 4.

[Further reactions]
- (Z)-3-Ureidoacrylate peracid => (Z)-3-Peroxyaminoacrylate. (Z)-3-Ureidoacrylate peracid + H2O <=> (Z)-3-Peroxyaminoacrylate + Carbamate (R09947, EC 3.5.1.110). Catalysed by ureidoacrylate peracid hydrolase: G5B40_05715.
- 3-Oxopropanoate => 3-Hydroxypropanoate. 3-Hydroxypropanoate + NADP+ <=> 3-Oxopropanoate + NADPH + H+ (R09289, EC 1.1.1.-). Catalysed by 3-hydroxy acid dehydrogenase / malonic semialdehyde reductase: G5B40_06045.
- Uracil => UMP. UMP + Diphosphate <=> Uracil + 5-Phospho-alpha-D-ribose 1-diphosphate (R00966, EC 2.4.2.9). Catalysed by uracil phosphoribosyltransferase: upp (G5B40_04700).
- UMP => Uridine. UMP + H2O <=> Uridine + Orthophosphate (R00963, EC 3.1.3.5). Catalysed by 5'/3'-nucleotidase: G5B40_01230, surE (G5B40_03750); 5'-nucleotidase / UDP-sugar diphosphatase: G5B40_00990.
- Uracil <=> Pseudouridine 5'-phosphate. Uracil + D-Ribose 5-phosphate <=> Pseudouridine 5'-phosphate + H2O (R01055, EC 4.2.1.70). Catalysed by pseudouridylate synthase: G5B40_11865.
- dUMP => dUDP. ATP + dUMP <=> ADP + dUDP (R02098, EC 2.7.4.9). Catalysed by dTMP kinase: tmk.
- dUMP => Deoxyuridine. dUMP + H2O <=> Deoxyuridine + Orthophosphate (R02102, EC 3.1.3.5, 3.1.3.89). Catalysed by 5'/3'-nucleotidase: G5B40_01230, surE; 5'-nucleotidase: G5B40_14025; 5'-nucleotidase / UDP-sugar diphosphatase: G5B40_00990.
- Deoxyuridine => dUMP. ATP + Deoxyuridine <=> ADP + dUMP (R02099, EC 2.7.1.21). Catalysed by thymidine kinase: G5B40_11250.
- Deoxyuridine <=> Uracil. Deoxyuridine + Orthophosphate <=> Uracil + 2-Deoxy-D-ribose 1-phosphate (R02484, EC 2.4.2.4). Catalysed by thymidine phosphorylase: deoA (G5B40_04715).
- dTMP => Thymidine. dTMP + H2O <=> Thymidine + Orthophosphate (R01569, EC 3.1.3.5, 3.1.3.89). Catalysed by 5'/3'-nucleotidase: G5B40_01230, surE; 5'-nucleotidase: G5B40_14025; 5'-nucleotidase / UDP-sugar diphosphatase: G5B40_00990.
- Thymidine => dTMP. ATP + Thymidine <=> ADP + dTMP (R01567, EC 2.7.1.21). Catalysed by thymidine kinase: G5B40_11250.
- Thymidine <=> Thymine + 2-Deoxy-D-ribose 1-phosphate. Thymidine + Orthophosphate <=> Thymine + 2-Deoxy-D-ribose 1-phosphate (R01570, EC 2.4.2.4). Catalysed by thymidine phosphorylase: deoA.
- dTTP => dTMP. dTTP + H2O <=> dTMP + Diphosphate (R11323, EC 3.6.1.9, 3.6.1.-). Catalysed by nucleoside triphosphate diphosphatase: mazG (G5B40_02980); nucleoside triphosphate pyrophosphatase: G5B40_12980, maf (G5B40_18660).
- Ureidoacrylate => Aminoacrylate + Carbamate. Ureidoacrylate + H2O <=> Aminoacrylate + Carbamate (R09980, EC 3.5.1.110). Catalysed by ureidoacrylate peracid hydrolase: G5B40_05715.
- UTP => UMP. UTP + H2O <=> UMP + Diphosphate (R00662, EC 3.6.1.9, 3.6.1.-). Catalysed by nucleoside triphosphate diphosphatase: mazG; nucleoside triphosphate pyrophosphatase: G5B40_12980, maf.
- CTP => CMP. CTP + H2O <=> CMP + Diphosphate (R00515, EC 3.6.1.9, 3.6.1.-). Catalysed by nucleoside triphosphate diphosphatase: mazG; nucleoside triphosphate pyrophosphatase: G5B40_12980, maf.
- Cytosine => Uracil. Cytosine + H2O <=> Uracil + Ammonia (R00974, EC 3.5.4.1). Catalysed by cytosine/creatinine deaminase: G5B40_01020.
- CMP => Cytidine. CMP + H2O <=> Cytidine + Orthophosphate (R00511, EC 3.1.3.5). Catalysed by 5'/3'-nucleotidase: G5B40_01230, surE; 5'-nucleotidase / UDP-sugar diphosphatase: G5B40_00990.
- CMP <=> CDP. ATP + CMP <=> ADP + CDP (R00512, EC 2.7.4.25). Catalysed by CMP/dCMP kinase: G5B40_18450.
- dCMP => Deoxycytidine. dCMP + H2O <=> Deoxycytidine + Orthophosphate (R01664, EC 3.1.3.5, 3.1.3.89). Catalysed by 5'/3'-nucleotidase: G5B40_01230, surE; 5'-nucleotidase: G5B40_14025; 5'-nucleotidase / UDP-sugar diphosphatase: G5B40_00990.
- dCMP <=> dCDP. ATP + dCMP <=> ADP + dCDP (R01665, EC 2.7.4.25). Catalysed by CMP/dCMP kinase: G5B40_18450.
- 2'-Deoxy-5-hydroxymethylcytidine-5'-diphosphate => 2'-Deoxy-5-hydroxymethylcytidine-5'-triphosphate. 2'-Deoxy-5-hydroxymethylcytidine-5'-diphosphate + ATP <=> 2'-Deoxy-5-hydroxymethylcytidine-5'-triphosphate + ADP (R00139, EC 2.7.4.6). Catalysed by nucleoside-diphosphate kinase: ndk.
- Deoxycytidine => Deoxyuridine. Deoxycytidine + H2O <=> Deoxyuridine + Ammonia (R02485, EC 3.5.4.5). Catalysed by cytidine deaminase: G5B40_04730.
- dCTP => dUTP. dCTP + H2O <=> dUTP + Ammonia (R02325, EC 3.5.4.13). Catalysed by dCTP deaminase: G5B40_06875.
- Cytidine => Uridine. Cytidine + H2O <=> Uridine + Ammonia (R01878, EC 3.5.4.5). Catalysed by cytidine deaminase: G5B40_04730.
- 5-Methylcytosine => Thymine. 5-Methylcytosine + H2O <=> Thymine + Ammonia (R01411, EC 3.5.4.1). Catalysed by cytosine/creatinine deaminase: G5B40_01020.
- 2',3'-Cyclic UMP => 3'-UMP. 2',3'-Cyclic UMP + H2O <=> 3'-UMP (R03538, EC 3.1.4.16). Catalysed by 2',3'-cyclic-nucleotide 2'-phosphodiesterase: G5B40_04010.
- 3'-UMP => Uridine. 3'-UMP + H2O <=> Uridine + Orthophosphate (R01877, EC 3.1.3.6). Catalysed by 5'/3'-nucleotidase: G5B40_01230, surE.
- 2',3'-Cyclic CMP => 3'-CMP. 2',3'-Cyclic CMP + H2O <=> 3'-CMP (R03929, EC 3.1.4.16). Catalysed by 2',3'-cyclic-nucleotide 2'-phosphodiesterase: G5B40_04010.
- 3'-CMP => Cytidine. 3'-CMP + H2O <=> Cytidine + Orthophosphate (R02370, EC 3.1.3.6). Catalysed by 5'/3'-nucleotidase: G5B40_01230, surE.

This pathway is Pyrimidine metabolism - Pikeienuella piscinae.
KEGG pathway hdh00240
Class: Metabolism > Nucleotide metabolism

[Modules complete in this genome]
- Pyrimidine degradation, uracil => beta-alanine, thymine => 3-aminoisobutanoate (M00046)
- Pyrimidine ribonucleotide biosynthesis, UMP => UDP/UTP,CDP/CTP (M00052)
